Organism: Hafnia alvei FB1. Proteins placed by automatic annotation (unreviewed entries).

Sub-pathway: ADP-L-glycero-beta-D-manno-heptose from D-glycero-beta-D-manno-heptose 7-phosphate
Step 3 of 4: D-glycero-beta-D-manno-heptose 1-phosphate adenylyltransferase (EC 2.7.7.70); D-glycero-beta-D-manno-heptose-7-phosphate kinase (EC 2.7.1.167). Genes: hldE (AT03_03990, A0A097QYW0)
  D-glycero-beta-D-manno-heptose 1-phosphate + ATP + H(+) = ADP-D-glycero-beta-D-manno-heptose + diphosphate [RHEA:27465]
  D-glycero-beta-D-manno-heptose 7-phosphate + ATP = D-glycero-beta-D-manno-heptose 1,7-bisphosphate + ADP + H(+) [RHEA:27473]
Step 4 of 4: ADP-glyceromanno-heptose 6-epimerase (EC 5.1.3.20). Genes: rfaD (AT03_01270, A0A097QXF5)
  ADP-D-glycero-beta-D-manno-heptose = ADP-L-glycero-beta-D-manno-heptose [RHEA:17577]

Pathway: ADP-L-glycero-beta-D-manno-heptose biosynthesis (nucleotide-sugar biosynthesis) in Hafnia alvei FB1.
